Clusters of the STRING functional association network
Organism: Laodelphax striatellus

Mediator complex: A0A482WEH4 (Uncharacterized protein); A0A482WFX9 (Mediator of RNA polymerase II transcription subunit 6); MED11 (Mediator of RNA polymerase II transcription subunit 11); MED20 (Mediator of RNA polymerase II transcription subunit 20); MED18 (Mediator of RNA polymerase II transcription subunit 18); MED16 (Mediator of RNA polymerase II transcription subunit 16); A0A482WQT1 (Uncharacterized protein); A0A482WY45 (Mediator of RNA polymerase II transcription subunit 14); MED15 (Mediator of RNA polymerase II transcription subunit 15); A0A482WZ06 (Uncharacterized protein); A0A482WZV6 (Med12 domain-containing protein); MED10 (Mediator of RNA polymerase II transcription subunit 10); A0A482X2V6 (Protein kinase domain-containing protein); A0A482X4T7 (Mediator of RNA polymerase II transcription subunit 13); MED8 (Mediator of RNA polymerase II transcription subunit 8); MED19 (Mediator of RNA polymerase II transcription subunit 19); A0A482X5L4 (Mediator of RNA polymerase II transcription subunit 21); A0A482X5N4 (Mediator of RNA polymerase II transcription subunit 31); A0A482X9F2 (Med25 domain-containing protein); MED4 (Mediator of RNA polymerase II transcription subunit 4); A0A482XEQ0 (Mediator of RNA polymerase II transcription subunit 7); A0A482XEV1 (TFIIS N-terminal domain-containing protein); MED9 (Mediator of RNA polymerase II transcription subunit 9); A0A482XLK6 (Uncharacterized protein); A0A482XMC1 (Uncharacterized protein); A0A482XNI9 (Uncharacterized protein); A0A482XNX7 (Uncharacterized protein); A0A482XRS5 (Uncharacterized protein); A0A482XSE9 (Mediator of RNA polymerase II transcription subunit 21)
Activator, and Transcriptional regulation of white adipocyte differentiation: A0A482WFX9 (Mediator of RNA polymerase II transcription subunit 6); MED11 (Mediator of RNA polymerase II transcription subunit 11); MED20 (Mediator of RNA polymerase II transcription subunit 20); MED18 (Mediator of RNA polymerase II transcription subunit 18); MED16 (Mediator of RNA polymerase II transcription subunit 16); A0A482WQT1 (Uncharacterized protein); A0A482WY45 (Mediator of RNA polymerase II transcription subunit 14); MED15 (Mediator of RNA polymerase II transcription subunit 15); MED10 (Mediator of RNA polymerase II transcription subunit 10); MED8 (Mediator of RNA polymerase II transcription subunit 8); MED19 (Mediator of RNA polymerase II transcription subunit 19); A0A482X5L4 (Mediator of RNA polymerase II transcription subunit 21); A0A482X5N4 (Mediator of RNA polymerase II transcription subunit 31); MED4 (Mediator of RNA polymerase II transcription subunit 4); A0A482XEQ0 (Mediator of RNA polymerase II transcription subunit 7); A0A482XEV1 (TFIIS N-terminal domain-containing protein); MED9 (Mediator of RNA polymerase II transcription subunit 9); A0A482XLK6 (Uncharacterized protein); A0A482XNI9 (Uncharacterized protein); A0A482XNX7 (Uncharacterized protein); A0A482XRS5 (Uncharacterized protein)
Activator, and Transcription elongation factor, TFIIS/CRSP70, N-terminal, sub-type: MED11 (Mediator of RNA polymerase II transcription subunit 11); MED20 (Mediator of RNA polymerase II transcription subunit 20); MED18 (Mediator of RNA polymerase II transcription subunit 18); A0A482WQT1 (Uncharacterized protein); A0A482WY45 (Mediator of RNA polymerase II transcription subunit 14); MED15 (Mediator of RNA polymerase II transcription subunit 15); MED10 (Mediator of RNA polymerase II transcription subunit 10); MED8 (Mediator of RNA polymerase II transcription subunit 8); MED19 (Mediator of RNA polymerase II transcription subunit 19); A0A482X5N4 (Mediator of RNA polymerase II transcription subunit 31); MED4 (Mediator of RNA polymerase II transcription subunit 4); A0A482XEQ0 (Mediator of RNA polymerase II transcription subunit 7); A0A482XEV1 (TFIIS N-terminal domain-containing protein); MED9 (Mediator of RNA polymerase II transcription subunit 9); A0A482XNI9 (Uncharacterized protein); A0A482XRS5 (Uncharacterized protein)
Activator, and Transcription elongation factor, TFIIS/CRSP70, N-terminal, sub-type: MED20 (Mediator of RNA polymerase II transcription subunit 20); MED18 (Mediator of RNA polymerase II transcription subunit 18); A0A482WQT1 (Uncharacterized protein); A0A482WY45 (Mediator of RNA polymerase II transcription subunit 14); MED15 (Mediator of RNA polymerase II transcription subunit 15); MED10 (Mediator of RNA polymerase II transcription subunit 10); A0A482X5N4 (Mediator of RNA polymerase II transcription subunit 31); MED4 (Mediator of RNA polymerase II transcription subunit 4); A0A482XEQ0 (Mediator of RNA polymerase II transcription subunit 7); A0A482XEV1 (TFIIS N-terminal domain-containing protein); A0A482XNI9 (Uncharacterized protein)
Activator: MED20 (Mediator of RNA polymerase II transcription subunit 20); A0A482WQT1 (Uncharacterized protein); A0A482WY45 (Mediator of RNA polymerase II transcription subunit 14); MED10 (Mediator of RNA polymerase II transcription subunit 10); A0A482X5N4 (Mediator of RNA polymerase II transcription subunit 31); A0A482XEQ0 (Mediator of RNA polymerase II transcription subunit 7)
Core mediator complex, and Cyclin/Cyclin-like subunit Ssn8: A0A482WZ06 (Uncharacterized protein); A0A482WZV6 (Med12 domain-containing protein); A0A482X2V6 (Protein kinase domain-containing protein); A0A482X4T7 (Mediator of RNA polymerase II transcription subunit 13); A0A482XMC1 (Uncharacterized protein)
Doublecortin domain, and Beta tubulin: A0A482WL78 (WD_REPEATS_REGION domain-containing protein); A0A482WPT4 (Tubulin alpha chain); A0A482WRJ3 (Tubulin beta chain); A0A482X6S5 (Uncharacterized protein); A0A482XXH3 (Doublecortin domain-containing protein); A0A482Y0I1 (Doublecortin domain-containing protein)
Transcription initiation from RNA polymerase II promoter, and Formation of the Early Elongation Complex: A0A482WIB7 (Uncharacterized protein); A0A482WJN2 (TFIID_20kDa domain-containing protein); A0A482WKA2 (PHD-type domain-containing protein); A0A482WKN6 (Transcription initiation factor IIF subunit alpha); A0A482WKQ9 (Transcription initiation factor IIF subunit alpha); A0A482WL99 (TFIIB-type domain-containing protein); A0A482WLX6 (Transcription initiation factor IIE subunit beta); A0A482WN74 (DUF2236 domain-containing protein); A0A482WQ28 (Uncharacterized protein); A0A482WQ97 (Helicase ATP-binding domain-containing protein); A0A482WQE3 (Uncharacterized protein); A0A482WQY0 (General transcription factor IIH subunit); A0A482WRA5 (General transcription factor IIF subunit 2); A0A482WS09 (Uncharacterized protein); A0A482WTN2 (TAF domain-containing protein); A0A482WUM2 (Uncharacterized protein); A0A482WUY0 (WD_REPEATS_REGION domain-containing protein); A0A482WWF5 (Peptidase_M1 domain-containing protein); A0A482WY76 (Helicase ATP-binding domain-containing protein); A0A482WY92 (Uncharacterized protein); A0A482X205 (Transcription initiation factor TFIID subunit); A0A482X2I8 (Protein kinase domain-containing protein); A0A482X2K4 (Uncharacterized protein); A0A482X2N9 (Uncharacterized protein); A0A482X375 (Uncharacterized protein); A0A482X4C2 (HMG box domain-containing protein); A0A482X5X9 (Uncharacterized protein); A0A482X5Z8 (TAF domain-containing protein); A0A482X699 (RNA polymerase II subunit A C-terminal domain phosphatase); A0A482X9I8 (Uncharacterized protein); A0A482XAQ0 (Protein kinase domain-containing protein); A0A482XDN9 (Uncharacterized protein); A0A482XDZ1 (Uncharacterized protein); A0A482XEL1 (General transcription factor IIH subunit 4); A0A482XEY7 (Uncharacterized protein); A0A482XF11 (Helicase_C_3 domain-containing protein); A0A482XF30 (CDK-activating kinase assembly factor MAT1); A0A482XFZ9 (Uncharacterized protein); A0A482XHK1 (Uncharacterized protein); A0A482XHP4 (Uncharacterized protein); A0A482XI56 (General transcription factor IIH subunit 4); A0A482XIZ5 (Uncharacterized protein); A0A482XL82 (Kazal-like domain-containing protein); A0A482XLG2 (HTH TFE/IIEalpha-type domain-containing protein); A0A482XMR6 (TAFII28 domain-containing protein); A0A482XN63 (Protein kinase domain-containing protein); A0A482XNZ6 (Transcription initiation factor IIA subunit 2); A0A482XR21 (CYCLIN domain-containing protein); A0A482XR88 (Uncharacterized protein); A0A482XR95 (BTP domain-containing protein); A0A482XT02 (Uncharacterized protein); A0A482XT82 (TAFH domain-containing protein)
Transcription initiation from RNA polymerase II promoter, and Formation of the Early Elongation Complex: A0A482WIB7 (Uncharacterized protein); A0A482WJN2 (TFIID_20kDa domain-containing protein); A0A482WKA2 (PHD-type domain-containing protein); A0A482WKN6 (Transcription initiation factor IIF subunit alpha); A0A482WKQ9 (Transcription initiation factor IIF subunit alpha); A0A482WL99 (TFIIB-type domain-containing protein); A0A482WLX6 (Transcription initiation factor IIE subunit beta); A0A482WN74 (DUF2236 domain-containing protein); A0A482WQ28 (Uncharacterized protein); A0A482WQ97 (Helicase ATP-binding domain-containing protein); A0A482WQE3 (Uncharacterized protein); A0A482WQY0 (General transcription factor IIH subunit); A0A482WRA5 (General transcription factor IIF subunit 2); A0A482WS09 (Uncharacterized protein); A0A482WTN2 (TAF domain-containing protein); A0A482WUM2 (Uncharacterized protein); A0A482WUY0 (WD_REPEATS_REGION domain-containing protein); A0A482WWF5 (Peptidase_M1 domain-containing protein); A0A482WY76 (Helicase ATP-binding domain-containing protein); A0A482WY92 (Uncharacterized protein); A0A482X205 (Transcription initiation factor TFIID subunit); A0A482X2I8 (Protein kinase domain-containing protein); A0A482X2K4 (Uncharacterized protein); A0A482X2N9 (Uncharacterized protein); A0A482X375 (Uncharacterized protein); A0A482X5Z8 (TAF domain-containing protein); A0A482X699 (RNA polymerase II subunit A C-terminal domain phosphatase); A0A482X9I8 (Uncharacterized protein); A0A482XAQ0 (Protein kinase domain-containing protein); A0A482XEL1 (General transcription factor IIH subunit 4); A0A482XEY7 (Uncharacterized protein); A0A482XF11 (Helicase_C_3 domain-containing protein); A0A482XF30 (CDK-activating kinase assembly factor MAT1); A0A482XFZ9 (Uncharacterized protein); A0A482XHK1 (Uncharacterized protein); A0A482XHP4 (Uncharacterized protein); A0A482XI56 (General transcription factor IIH subunit 4); A0A482XIZ5 (Uncharacterized protein); A0A482XL82 (Kazal-like domain-containing protein); A0A482XLG2 (HTH TFE/IIEalpha-type domain-containing protein); A0A482XMR6 (TAFII28 domain-containing protein); A0A482XN63 (Protein kinase domain-containing protein); A0A482XNZ6 (Transcription initiation factor IIA subunit 2); A0A482XR21 (CYCLIN domain-containing protein); A0A482XR95 (BTP domain-containing protein); A0A482XT02 (Uncharacterized protein); A0A482XT82 (TAFH domain-containing protein)
Transcription initiation from RNA polymerase II promoter, and Formation of the Early Elongation Complex: A0A482WJN2 (TFIID_20kDa domain-containing protein); A0A482WKA2 (PHD-type domain-containing protein); A0A482WKN6 (Transcription initiation factor IIF subunit alpha); A0A482WKQ9 (Transcription initiation factor IIF subunit alpha); A0A482WL99 (TFIIB-type domain-containing protein); A0A482WLX6 (Transcription initiation factor IIE subunit beta); A0A482WN74 (DUF2236 domain-containing protein); A0A482WQ28 (Uncharacterized protein); A0A482WQ97 (Helicase ATP-binding domain-containing protein); A0A482WQE3 (Uncharacterized protein); A0A482WQY0 (General transcription factor IIH subunit); A0A482WRA5 (General transcription factor IIF subunit 2); A0A482WS09 (Uncharacterized protein); A0A482WTN2 (TAF domain-containing protein); A0A482WUM2 (Uncharacterized protein); A0A482WUY0 (WD_REPEATS_REGION domain-containing protein); A0A482WWF5 (Peptidase_M1 domain-containing protein); A0A482WY76 (Helicase ATP-binding domain-containing protein); A0A482WY92 (Uncharacterized protein); A0A482X205 (Transcription initiation factor TFIID subunit); A0A482X2I8 (Protein kinase domain-containing protein); A0A482X2K4 (Uncharacterized protein); A0A482X5Z8 (TAF domain-containing protein); A0A482X699 (RNA polymerase II subunit A C-terminal domain phosphatase); A0A482X9I8 (Uncharacterized protein); A0A482XAQ0 (Protein kinase domain-containing protein); A0A482XEL1 (General transcription factor IIH subunit 4); A0A482XEY7 (Uncharacterized protein); A0A482XF11 (Helicase_C_3 domain-containing protein); A0A482XF30 (CDK-activating kinase assembly factor MAT1); A0A482XFZ9 (Uncharacterized protein); A0A482XHK1 (Uncharacterized protein); A0A482XHP4 (Uncharacterized protein); A0A482XI56 (General transcription factor IIH subunit 4); A0A482XLG2 (HTH TFE/IIEalpha-type domain-containing protein); A0A482XMR6 (TAFII28 domain-containing protein); A0A482XN63 (Protein kinase domain-containing protein); A0A482XNZ6 (Transcription initiation factor IIA subunit 2); A0A482XR21 (CYCLIN domain-containing protein); A0A482XR95 (BTP domain-containing protein); A0A482XT02 (Uncharacterized protein); A0A482XT82 (TAFH domain-containing protein)
Transcription initiation from RNA polymerase II promoter: A0A482WJN2 (TFIID_20kDa domain-containing protein); A0A482WKA2 (PHD-type domain-containing protein); A0A482WKN6 (Transcription initiation factor IIF subunit alpha); A0A482WL99 (TFIIB-type domain-containing protein); A0A482WLX6 (Transcription initiation factor IIE subunit beta); A0A482WQ28 (Uncharacterized protein); A0A482WQ97 (Helicase ATP-binding domain-containing protein); A0A482WQE3 (Uncharacterized protein); A0A482WQY0 (General transcription factor IIH subunit); A0A482WRA5 (General transcription factor IIF subunit 2); A0A482WTN2 (TAF domain-containing protein); A0A482WUM2 (Uncharacterized protein); A0A482WUY0 (WD_REPEATS_REGION domain-containing protein); A0A482WWF5 (Peptidase_M1 domain-containing protein); A0A482WY76 (Helicase ATP-binding domain-containing protein); A0A482WY92 (Uncharacterized protein); A0A482X205 (Transcription initiation factor TFIID subunit); A0A482X2I8 (Protein kinase domain-containing protein); A0A482X2K4 (Uncharacterized protein); A0A482X5Z8 (TAF domain-containing protein); A0A482X9I8 (Uncharacterized protein); A0A482XAQ0 (Protein kinase domain-containing protein); A0A482XEL1 (General transcription factor IIH subunit 4); A0A482XEY7 (Uncharacterized protein); A0A482XF11 (Helicase_C_3 domain-containing protein); A0A482XF30 (CDK-activating kinase assembly factor MAT1); A0A482XFZ9 (Uncharacterized protein); A0A482XHK1 (Uncharacterized protein); A0A482XHP4 (Uncharacterized protein); A0A482XI56 (General transcription factor IIH subunit 4); A0A482XLG2 (HTH TFE/IIEalpha-type domain-containing protein); A0A482XMR6 (TAFII28 domain-containing protein); A0A482XNZ6 (Transcription initiation factor IIA subunit 2); A0A482XR21 (CYCLIN domain-containing protein); A0A482XR95 (BTP domain-containing protein); A0A482XT02 (Uncharacterized protein); A0A482XT82 (TAFH domain-containing protein)
Transcription factor TFIIH holo complex, and mRNA transcription: A0A482WKN6 (Transcription initiation factor IIF subunit alpha); A0A482WL99 (TFIIB-type domain-containing protein); A0A482WLX6 (Transcription initiation factor IIE subunit beta); A0A482WQ28 (Uncharacterized protein); A0A482WQE3 (Uncharacterized protein); A0A482WQY0 (General transcription factor IIH subunit); A0A482WRA5 (General transcription factor IIF subunit 2); A0A482WY76 (Helicase ATP-binding domain-containing protein); A0A482X2K4 (Uncharacterized protein); A0A482XEL1 (General transcription factor IIH subunit 4); A0A482XEY7 (Uncharacterized protein); A0A482XF11 (Helicase_C_3 domain-containing protein); A0A482XF30 (CDK-activating kinase assembly factor MAT1); A0A482XFZ9 (Uncharacterized protein); A0A482XHP4 (Uncharacterized protein); A0A482XI56 (General transcription factor IIH subunit 4); A0A482XLG2 (HTH TFE/IIEalpha-type domain-containing protein); A0A482XNZ6 (Transcription initiation factor IIA subunit 2); A0A482XR21 (CYCLIN domain-containing protein)
Transcription factor TFIIH holo complex, and mRNA transcription: A0A482WL99 (TFIIB-type domain-containing protein); A0A482WLX6 (Transcription initiation factor IIE subunit beta); A0A482WQ28 (Uncharacterized protein); A0A482WQE3 (Uncharacterized protein); A0A482WQY0 (General transcription factor IIH subunit); A0A482WRA5 (General transcription factor IIF subunit 2); A0A482WY76 (Helicase ATP-binding domain-containing protein); A0A482X2K4 (Uncharacterized protein); A0A482XEY7 (Uncharacterized protein); A0A482XF30 (CDK-activating kinase assembly factor MAT1); A0A482XHP4 (Uncharacterized protein); A0A482XLG2 (HTH TFE/IIEalpha-type domain-containing protein); A0A482XNZ6 (Transcription initiation factor IIA subunit 2); A0A482XR21 (CYCLIN domain-containing protein)
Transcription factor TFIIH holo complex: A0A482WQ28 (Uncharacterized protein); A0A482WQY0 (General transcription factor IIH subunit); A0A482WY76 (Helicase ATP-binding domain-containing protein); A0A482XF30 (CDK-activating kinase assembly factor MAT1); A0A482XHP4 (Uncharacterized protein); A0A482XR21 (CYCLIN domain-containing protein)
Transcription factor TFIIA complex, and TFIIB zinc-binding: A0A482WL99 (TFIIB-type domain-containing protein); A0A482WRA5 (General transcription factor IIF subunit 2); A0A482X2K4 (Uncharacterized protein); A0A482XEY7 (Uncharacterized protein); A0A482XNZ6 (Transcription initiation factor IIA subunit 2)
Transcription factor TFIID complex: A0A482WJN2 (TFIID_20kDa domain-containing protein); A0A482WKA2 (PHD-type domain-containing protein); A0A482WTN2 (TAF domain-containing protein); A0A482WUY0 (WD_REPEATS_REGION domain-containing protein); A0A482WWF5 (Peptidase_M1 domain-containing protein); A0A482X205 (Transcription initiation factor TFIID subunit); A0A482X5Z8 (TAF domain-containing protein); A0A482XHK1 (Uncharacterized protein); A0A482XMR6 (TAFII28 domain-containing protein); A0A482XT02 (Uncharacterized protein); A0A482XT82 (TAFH domain-containing protein)
RNA polymerase II preinitiation complex assembly: A0A482WJN2 (TFIID_20kDa domain-containing protein); A0A482WTN2 (TAF domain-containing protein); A0A482WWF5 (Peptidase_M1 domain-containing protein); A0A482X205 (Transcription initiation factor TFIID subunit); A0A482XMR6 (TAFII28 domain-containing protein); A0A482XT82 (TAFH domain-containing protein)
Cytochrome P450, E-class, group I, and Tyrosinase activity: CYP380C10 (Cytochrome P450); A0A482WFN9 (Uncharacterized protein); A0A482WFV0 (Uncharacterized protein); A0A482WGP9 (Uncharacterized protein); A0A482WH39 (Uncharacterized protein); A0A482WHP2 (Uncharacterized protein); A0A482WHS9 (Uncharacterized protein); A0A482WI57 (Uncharacterized protein); A0A482WIA4 (Uncharacterized protein); A0A482WIC7 (Uncharacterized protein); A0A482WPR5 (Uncharacterized protein); A0A482WQE6 (Uncharacterized protein); A0A482WQM5 (Uncharacterized protein); A0A482WTU0 (Uncharacterized protein); A0A482WW74 (Uncharacterized protein); A0A482WX45 (Uncharacterized protein); A0A482WYB8 (Uncharacterized protein); A0A482WYI0 (Uncharacterized protein); A0A482X051 (Uncharacterized protein); A0A482X0C6 (Uncharacterized protein); A0A482X0V0 (Ig-like domain-containing protein); A0A482X547 (Uncharacterized protein); A0A482X5T7 (Uncharacterized protein); A0A482X6A8 (Uncharacterized protein); A0A482X7H6 (Ig-like domain-containing protein); A0A482X855 (Ig-like domain-containing protein); A0A482X8D2 (Uncharacterized protein); A0A482X8Z6 (Uncharacterized protein); A0A482XAC3 (Uncharacterized protein); A0A482XAD2 (Uncharacterized protein); A0A482XAV4 (Uncharacterized protein); A0A482XBF4 (Tyrosinase_Cu-bd domain-containing protein); A0A482XBL6 (Uncharacterized protein); A0A482XFP3 (Fe2OG dioxygenase domain-containing protein); A0A482XGN1 (Uncharacterized protein); A0A482XHA0 (Hemocyanin_M domain-containing protein); A0A482XHR1 (Uncharacterized protein); A0A482XIJ9 (Uncharacterized protein); A0A482XIR9 (Uncharacterized protein); A0A482XIY4 (Uncharacterized protein); A0A482XJY3 (Uncharacterized protein); A0A482XM41 (Uncharacterized protein); A0A482XNA1 (Uncharacterized protein); A0A482XND3 (WD_REPEATS_REGION domain-containing protein); A0A482XQ02 (Tyrosinase_Cu-bd domain-containing protein); A0A482XRG1 (Uncharacterized protein); A0A482XRI3 (Uncharacterized protein); A0A482XT57 (Uncharacterized protein); A0A482XVT1 (Uncharacterized protein); A0A482XW49 (Uncharacterized protein)
Cytochrome P450, E-class, group I, and Tyrosinase activity: CYP380C10 (Cytochrome P450); A0A482WFN9 (Uncharacterized protein); A0A482WFV0 (Uncharacterized protein); A0A482WGP9 (Uncharacterized protein); A0A482WH39 (Uncharacterized protein); A0A482WHP2 (Uncharacterized protein); A0A482WHS9 (Uncharacterized protein); A0A482WI57 (Uncharacterized protein); A0A482WIC7 (Uncharacterized protein); A0A482WPR5 (Uncharacterized protein); A0A482WQE6 (Uncharacterized protein); A0A482WQM5 (Uncharacterized protein); A0A482WTU0 (Uncharacterized protein); A0A482WW74 (Uncharacterized protein); A0A482WX45 (Uncharacterized protein); A0A482WYB8 (Uncharacterized protein); A0A482X051 (Uncharacterized protein); A0A482X0C6 (Uncharacterized protein); A0A482X0V0 (Ig-like domain-containing protein); A0A482X547 (Uncharacterized protein); A0A482X5T7 (Uncharacterized protein); A0A482X6A8 (Uncharacterized protein); A0A482X7H6 (Ig-like domain-containing protein); A0A482X855 (Ig-like domain-containing protein); A0A482X8D2 (Uncharacterized protein); A0A482X8Z6 (Uncharacterized protein); A0A482XAC3 (Uncharacterized protein); A0A482XAD2 (Uncharacterized protein); A0A482XAV4 (Uncharacterized protein); A0A482XBF4 (Tyrosinase_Cu-bd domain-containing protein); A0A482XFP3 (Fe2OG dioxygenase domain-containing protein); A0A482XHA0 (Hemocyanin_M domain-containing protein); A0A482XHR1 (Uncharacterized protein); A0A482XIJ9 (Uncharacterized protein); A0A482XIR9 (Uncharacterized protein); A0A482XIY4 (Uncharacterized protein); A0A482XJY3 (Uncharacterized protein); A0A482XNA1 (Uncharacterized protein); A0A482XQ02 (Tyrosinase_Cu-bd domain-containing protein); A0A482XRG1 (Uncharacterized protein); A0A482XRI3 (Uncharacterized protein); A0A482XT57 (Uncharacterized protein); A0A482XVT1 (Uncharacterized protein); A0A482XW49 (Uncharacterized protein)
Cytochrome P450, E-class, group I, and Tyrosinase activity: CYP380C10 (Cytochrome P450); A0A482WFN9 (Uncharacterized protein); A0A482WFV0 (Uncharacterized protein); A0A482WGP9 (Uncharacterized protein); A0A482WH39 (Uncharacterized protein); A0A482WHP2 (Uncharacterized protein); A0A482WHS9 (Uncharacterized protein); A0A482WI57 (Uncharacterized protein); A0A482WIC7 (Uncharacterized protein); A0A482WPR5 (Uncharacterized protein); A0A482WQE6 (Uncharacterized protein); A0A482WTU0 (Uncharacterized protein); A0A482WW74 (Uncharacterized protein); A0A482WX45 (Uncharacterized protein); A0A482WYB8 (Uncharacterized protein); A0A482X051 (Uncharacterized protein); A0A482X0C6 (Uncharacterized protein); A0A482X5T7 (Uncharacterized protein); A0A482X6A8 (Uncharacterized protein); A0A482X7H6 (Ig-like domain-containing protein); A0A482X8D2 (Uncharacterized protein); A0A482X8Z6 (Uncharacterized protein); A0A482XAC3 (Uncharacterized protein); A0A482XAD2 (Uncharacterized protein); A0A482XAV4 (Uncharacterized protein); A0A482XBF4 (Tyrosinase_Cu-bd domain-containing protein); A0A482XFP3 (Fe2OG dioxygenase domain-containing protein); A0A482XHA0 (Hemocyanin_M domain-containing protein); A0A482XHR1 (Uncharacterized protein); A0A482XIJ9 (Uncharacterized protein); A0A482XIY4 (Uncharacterized protein); A0A482XJY3 (Uncharacterized protein); A0A482XNA1 (Uncharacterized protein); A0A482XQ02 (Tyrosinase_Cu-bd domain-containing protein); A0A482XRG1 (Uncharacterized protein); A0A482XRI3 (Uncharacterized protein); A0A482XVT1 (Uncharacterized protein); A0A482XW49 (Uncharacterized protein)
Cytochrome P450, E-class, group I, and Tyrosinase activity: CYP380C10 (Cytochrome P450); A0A482WFN9 (Uncharacterized protein); A0A482WFV0 (Uncharacterized protein); A0A482WGP9 (Uncharacterized protein); A0A482WH39 (Uncharacterized protein); A0A482WHS9 (Uncharacterized protein); A0A482WI57 (Uncharacterized protein); A0A482WIC7 (Uncharacterized protein); A0A482WTU0 (Uncharacterized protein); A0A482WW74 (Uncharacterized protein); A0A482WX45 (Uncharacterized protein); A0A482WYB8 (Uncharacterized protein); A0A482X051 (Uncharacterized protein); A0A482X0C6 (Uncharacterized protein); A0A482X5T7 (Uncharacterized protein); A0A482X6A8 (Uncharacterized protein); A0A482X7H6 (Ig-like domain-containing protein); A0A482X8D2 (Uncharacterized protein); A0A482X8Z6 (Uncharacterized protein); A0A482XAC3 (Uncharacterized protein); A0A482XAD2 (Uncharacterized protein); A0A482XAV4 (Uncharacterized protein); A0A482XBF4 (Tyrosinase_Cu-bd domain-containing protein); A0A482XFP3 (Fe2OG dioxygenase domain-containing protein); A0A482XHA0 (Hemocyanin_M domain-containing protein); A0A482XHR1 (Uncharacterized protein); A0A482XIJ9 (Uncharacterized protein); A0A482XJY3 (Uncharacterized protein); A0A482XQ02 (Tyrosinase_Cu-bd domain-containing protein); A0A482XRG1 (Uncharacterized protein); A0A482XRI3 (Uncharacterized protein); A0A482XVT1 (Uncharacterized protein); A0A482XW49 (Uncharacterized protein)
